A KEGG organism pathway
Organism: Polaribacter vadi (Prokaryotes > Bacteria > Bacteroidota > Polaribacter)
The steps and any description are KEGG's general ones. This genome's genes are matched to them by orthology.

Reaction sequence 1
1) Acetyl-[acyl-carrier protein] + Malonyl-[acyl-carrier protein] => Acetoacetyl-[acp]. Acetyl-[acyl-carrier protein] + Malonyl-[acyl-carrier protein] <=> Acetoacetyl-[acp] + CO2 + Acyl-carrier protein (R04355, EC 2.3.1.179, 2.3.1.41). Catalysed by 3-oxoacyl-[acyl-carrier-protein] synthase I: LPB03_11020; 3-oxoacyl-[acyl-carrier-protein] synthase II: LPB03_11420.
2) Acetoacetyl-[acp] <=> (3R)-3-Hydroxybutanoyl-[acyl-carrier protein]. (3R)-3-Hydroxybutanoyl-[acyl-carrier protein] + NADP+ <=> Acetoacetyl-[acp] + NADPH + H+ (R04533, EC 1.1.1.100). Catalysed by 3-oxoacyl-[acyl-carrier protein] reductase: LPB03_00630, LPB03_01730, LPB03_06515, LPB03_06865, LPB03_09620.
3) (3R)-3-Hydroxybutanoyl-[acyl-carrier protein] <=> But-2-enoyl-[acyl-carrier protein]. (3R)-3-Hydroxybutanoyl-[acyl-carrier protein] <=> But-2-enoyl-[acyl-carrier protein] + H2O (R04428, EC 4.2.1.59). Catalysed by 3-hydroxyacyl-[acyl-carrier-protein] dehydratase: LPB03_11015; UDP-3-O-[3-hydroxymyristoyl] N-acetylglucosamine deacetylase / 3-hydroxyacyl-[acyl-carrier-protein] dehydratase: LPB03_00600.
4) But-2-enoyl-[acyl-carrier protein] <=> Butyryl-[acp]. Butyryl-[acp] + NAD+ <=> But-2-enoyl-[acyl-carrier protein] + NADH + H+ (R04429, EC 1.3.1.9). Catalysed by enoyl-[acyl-carrier protein] reductase I: LPB03_16295; enoyl-[acyl-carrier protein] reductase / trans-2-enoyl-CoA reductase (NAD+): LPB03_05870; enoyl-[acyl-carrier protein] reductase II: LPB03_00830. Alternatively: Butyryl-[acp] + NADP+ <=> But-2-enoyl-[acyl-carrier protein] + NADPH + H+ (R04430, EC 1.3.1.10). Catalysed by enoyl-[acyl-carrier protein] reductase I: LPB03_16295.
5) Butyryl-[acp] + Malonyl-[acyl-carrier protein] => 3-Oxohexanoyl-[acp]. Butyryl-[acp] + Malonyl-[acyl-carrier protein] <=> 3-Oxohexanoyl-[acp] + CO2 + Acyl-carrier protein (R04952, EC 2.3.1.179, 2.3.1.41). Catalysed by 3-oxoacyl-[acyl-carrier-protein] synthase I: LPB03_11020; 3-oxoacyl-[acyl-carrier-protein] synthase II: LPB03_11420.
6) 3-Oxohexanoyl-[acp] <=> (3R)-3-Hydroxyhexanoyl-[acyl-carrier protein]. (3R)-3-Hydroxyhexanoyl-[acyl-carrier protein] + NADP+ <=> 3-Oxohexanoyl-[acp] + NADPH + H+ (R04953, EC 1.1.1.100). Catalysed by 3-oxoacyl-[acyl-carrier protein] reductase: LPB03_00630, LPB03_01730, LPB03_06515, LPB03_06865, LPB03_09620.
7) (3R)-3-Hydroxyhexanoyl-[acyl-carrier protein] <=> trans-Hex-2-enoyl-[acp]. (3R)-3-Hydroxyhexanoyl-[acyl-carrier protein] <=> trans-Hex-2-enoyl-[acp] + H2O (R04954, EC 4.2.1.59). Catalysed by 3-hydroxyacyl-[acyl-carrier-protein] dehydratase: LPB03_11015; UDP-3-O-[3-hydroxymyristoyl] N-acetylglucosamine deacetylase / 3-hydroxyacyl-[acyl-carrier-protein] dehydratase: LPB03_00600.
8) trans-Hex-2-enoyl-[acp] <=> Hexanoyl-[acp]. Hexanoyl-[acp] + NAD+ <=> trans-Hex-2-enoyl-[acp] + NADH + H+ (R04955, EC 1.3.1.9). Catalysed by enoyl-[acyl-carrier protein] reductase I: LPB03_16295; enoyl-[acyl-carrier protein] reductase / trans-2-enoyl-CoA reductase (NAD+): LPB03_05870; enoyl-[acyl-carrier protein] reductase II: LPB03_00830. Alternatively: Hexanoyl-[acp] + NADP+ <=> trans-Hex-2-enoyl-[acp] + NADPH + H+ (R04956, EC 1.3.1.10). Catalysed by enoyl-[acyl-carrier protein] reductase I: LPB03_16295.
9) Hexanoyl-[acp] + Malonyl-[acyl-carrier protein] => 3-Oxooctanoyl-[acp]. Hexanoyl-[acp] + Malonyl-[acyl-carrier protein] <=> 3-Oxooctanoyl-[acp] + CO2 + Acyl-carrier protein (R04957, EC 2.3.1.179, 2.3.1.41). Catalysed by 3-oxoacyl-[acyl-carrier-protein] synthase I: LPB03_11020; 3-oxoacyl-[acyl-carrier-protein] synthase II: LPB03_11420.
10) 3-Oxooctanoyl-[acp] <=> (3R)-3-Hydroxyoctanoyl-[acyl-carrier protein]. (3R)-3-Hydroxyoctanoyl-[acyl-carrier protein] + NADP+ <=> 3-Oxooctanoyl-[acp] + NADPH + H+ (R04536, EC 1.1.1.100). Catalysed by 3-oxoacyl-[acyl-carrier protein] reductase: LPB03_00630, LPB03_01730, LPB03_06515, LPB03_06865, LPB03_09620.
11) (3R)-3-Hydroxyoctanoyl-[acyl-carrier protein] <=> trans-Oct-2-enoyl-[acp]. (3R)-3-Hydroxyoctanoyl-[acyl-carrier protein] <=> trans-Oct-2-enoyl-[acp] + H2O (R04537, EC 4.2.1.59). Catalysed by 3-hydroxyacyl-[acyl-carrier-protein] dehydratase: LPB03_11015; UDP-3-O-[3-hydroxymyristoyl] N-acetylglucosamine deacetylase / 3-hydroxyacyl-[acyl-carrier-protein] dehydratase: LPB03_00600.
12) trans-Oct-2-enoyl-[acp] <=> Octanoyl-[acp]. Octanoyl-[acp] + NAD+ <=> trans-Oct-2-enoyl-[acp] + NADH + H+ (R04958, EC 1.3.1.9). Catalysed by enoyl-[acyl-carrier protein] reductase I: LPB03_16295; enoyl-[acyl-carrier protein] reductase / trans-2-enoyl-CoA reductase (NAD+): LPB03_05870; enoyl-[acyl-carrier protein] reductase II: LPB03_00830. Alternatively: Octanoyl-[acp] + NADP+ <=> trans-Oct-2-enoyl-[acp] + NADPH + H+ (R04959, EC 1.3.1.10). Catalysed by enoyl-[acyl-carrier protein] reductase I: LPB03_16295.
13) Octanoyl-[acp] + Malonyl-[acyl-carrier protein] => 3-Oxodecanoyl-[acp]. Octanoyl-[acp] + Malonyl-[acyl-carrier protein] <=> 3-Oxodecanoyl-[acp] + CO2 + Acyl-carrier protein (R04960, EC 2.3.1.179, 2.3.1.41). Catalysed by 3-oxoacyl-[acyl-carrier-protein] synthase I: LPB03_11020; 3-oxoacyl-[acyl-carrier-protein] synthase II: LPB03_11420.
14) 3-Oxodecanoyl-[acp] <=> (3R)-3-Hydroxydecanoyl-[acyl-carrier protein]. (3R)-3-Hydroxydecanoyl-[acyl-carrier protein] + NADP+ <=> 3-Oxodecanoyl-[acp] + NADPH (R04534, EC 1.1.1.100). Catalysed by 3-oxoacyl-[acyl-carrier protein] reductase: LPB03_00630, LPB03_01730, LPB03_06515, LPB03_06865, LPB03_09620.
15) (3R)-3-Hydroxydecanoyl-[acyl-carrier protein] <=> trans-Dec-2-enoyl-[acp]. (3R)-3-Hydroxydecanoyl-[acyl-carrier protein] <=> trans-Dec-2-enoyl-[acp] + H2O (R04535, EC 4.2.1.59). Catalysed by 3-hydroxyacyl-[acyl-carrier-protein] dehydratase: LPB03_11015; UDP-3-O-[3-hydroxymyristoyl] N-acetylglucosamine deacetylase / 3-hydroxyacyl-[acyl-carrier-protein] dehydratase: LPB03_00600.
16) trans-Dec-2-enoyl-[acp] <=> Decanoyl-[acp]. Decanoyl-[acp] + NAD+ <=> trans-Dec-2-enoyl-[acp] + NADH + H+ (R04961, EC 1.3.1.9). Catalysed by enoyl-[acyl-carrier protein] reductase I: LPB03_16295; enoyl-[acyl-carrier protein] reductase / trans-2-enoyl-CoA reductase (NAD+): LPB03_05870; enoyl-[acyl-carrier protein] reductase II: LPB03_00830. Alternatively: Decanoyl-[acp] + NADP+ <=> trans-Dec-2-enoyl-[acp] + NADPH + H+ (R04962, EC 1.3.1.10). Catalysed by enoyl-[acyl-carrier protein] reductase I: LPB03_16295.
17) Decanoyl-[acp] + Malonyl-[acyl-carrier protein] => 3-Oxododecanoyl-[acp]. Decanoyl-[acp] + Malonyl-[acyl-carrier protein] <=> 3-Oxododecanoyl-[acp] + CO2 + Acyl-carrier protein (R04963, EC 2.3.1.179, 2.3.1.41). Catalysed by 3-oxoacyl-[acyl-carrier-protein] synthase I: LPB03_11020; 3-oxoacyl-[acyl-carrier-protein] synthase II: LPB03_11420.
18) 3-Oxododecanoyl-[acp] <=> (3R)-3-Hydroxydodecanoyl-[acyl-carrier protein]. (3R)-3-Hydroxydodecanoyl-[acyl-carrier protein] + NADP+ <=> 3-Oxododecanoyl-[acp] + NADPH + H+ (R04964, EC 1.1.1.100). Catalysed by 3-oxoacyl-[acyl-carrier protein] reductase: LPB03_00630, LPB03_01730, LPB03_06515, LPB03_06865, LPB03_09620.
19) (3R)-3-Hydroxydodecanoyl-[acyl-carrier protein] <=> trans-Dodec-2-enoyl-[acp]. (3R)-3-Hydroxydodecanoyl-[acyl-carrier protein] <=> trans-Dodec-2-enoyl-[acp] + H2O (R04965, EC 4.2.1.59). Catalysed by 3-hydroxyacyl-[acyl-carrier-protein] dehydratase: LPB03_11015; UDP-3-O-[3-hydroxymyristoyl] N-acetylglucosamine deacetylase / 3-hydroxyacyl-[acyl-carrier-protein] dehydratase: LPB03_00600.
20) trans-Dodec-2-enoyl-[acp] <=> Dodecanoyl-[acyl-carrier protein]. Dodecanoyl-[acyl-carrier protein] + NAD+ <=> trans-Dodec-2-enoyl-[acp] + NADH + H+ (R04724, EC 1.3.1.9). Catalysed by enoyl-[acyl-carrier protein] reductase I: LPB03_16295; enoyl-[acyl-carrier protein] reductase / trans-2-enoyl-CoA reductase (NAD+): LPB03_05870; enoyl-[acyl-carrier protein] reductase II: LPB03_00830. Alternatively: Dodecanoyl-[acyl-carrier protein] + NADP+ <=> trans-Dodec-2-enoyl-[acp] + NADPH + H+ (R04725, EC 1.3.1.10). Catalysed by enoyl-[acyl-carrier protein] reductase I: LPB03_16295.
21) Dodecanoyl-[acyl-carrier protein] + Malonyl-[acyl-carrier protein] => 3-Oxotetradecanoyl-[acp]. Dodecanoyl-[acyl-carrier protein] + Malonyl-[acyl-carrier protein] <=> 3-Oxotetradecanoyl-[acp] + CO2 + Acyl-carrier protein (R04726, EC 2.3.1.179, 2.3.1.41). Catalysed by 3-oxoacyl-[acyl-carrier-protein] synthase I: LPB03_11020; 3-oxoacyl-[acyl-carrier-protein] synthase II: LPB03_11420.
22) 3-Oxotetradecanoyl-[acp] <=> (3R)-3-Hydroxytetradecanoyl-[acyl-carrier protein]. (3R)-3-Hydroxytetradecanoyl-[acyl-carrier protein] + NADP+ <=> 3-Oxotetradecanoyl-[acp] + NADPH + H+ (R04566, EC 1.1.1.100). Catalysed by 3-oxoacyl-[acyl-carrier protein] reductase: LPB03_00630, LPB03_01730, LPB03_06515, LPB03_06865, LPB03_09620.
23) (3R)-3-Hydroxytetradecanoyl-[acyl-carrier protein] <=> trans-Tetradec-2-enoyl-[acp]. (3R)-3-Hydroxytetradecanoyl-[acyl-carrier protein] <=> trans-Tetradec-2-enoyl-[acp] + H2O (R04568, EC 4.2.1.59). Catalysed by 3-hydroxyacyl-[acyl-carrier-protein] dehydratase: LPB03_11015; UDP-3-O-[3-hydroxymyristoyl] N-acetylglucosamine deacetylase / 3-hydroxyacyl-[acyl-carrier-protein] dehydratase: LPB03_00600.
24) trans-Tetradec-2-enoyl-[acp] <=> Tetradecanoyl-[acp]. Tetradecanoyl-[acp] + NAD+ <=> trans-Tetradec-2-enoyl-[acp] + NADH + H+ (R04966, EC 1.3.1.9). Catalysed by enoyl-[acyl-carrier protein] reductase I: LPB03_16295; enoyl-[acyl-carrier protein] reductase / trans-2-enoyl-CoA reductase (NAD+): LPB03_05870; enoyl-[acyl-carrier protein] reductase II: LPB03_00830. Alternatively: Tetradecanoyl-[acp] + NADP+ <=> trans-Tetradec-2-enoyl-[acp] + NADPH + H+ (R04967, EC 1.3.1.10). Catalysed by enoyl-[acyl-carrier protein] reductase I: LPB03_16295.
25) Tetradecanoyl-[acp] + Malonyl-[acyl-carrier protein] => 3-Oxohexadecanoyl-[acp]. Tetradecanoyl-[acp] + Malonyl-[acyl-carrier protein] <=> 3-Oxohexadecanoyl-[acp] + CO2 + Acyl-carrier protein (R04968, EC 2.3.1.179, 2.3.1.41). Catalysed by 3-oxoacyl-[acyl-carrier-protein] synthase I: LPB03_11020; 3-oxoacyl-[acyl-carrier-protein] synthase II: LPB03_11420.
26) 3-Oxohexadecanoyl-[acp] <=> (3R)-3-Hydroxypalmitoyl-[acyl-carrier protein]. (3R)-3-Hydroxypalmitoyl-[acyl-carrier protein] + NADP+ <=> 3-Oxohexadecanoyl-[acp] + NADPH + H+ (R04543, EC 1.1.1.100). Catalysed by 3-oxoacyl-[acyl-carrier protein] reductase: LPB03_00630, LPB03_01730, LPB03_06515, LPB03_06865, LPB03_09620.
27) (3R)-3-Hydroxypalmitoyl-[acyl-carrier protein] <=> trans-Hexadec-2-enoyl-[acp]. (3R)-3-Hydroxypalmitoyl-[acyl-carrier protein] <=> trans-Hexadec-2-enoyl-[acp] + H2O (R04544, EC 4.2.1.59). Catalysed by 3-hydroxyacyl-[acyl-carrier-protein] dehydratase: LPB03_11015; UDP-3-O-[3-hydroxymyristoyl] N-acetylglucosamine deacetylase / 3-hydroxyacyl-[acyl-carrier-protein] dehydratase: LPB03_00600.
28) trans-Hexadec-2-enoyl-[acp] <=> Hexadecanoyl-[acp]. Hexadecanoyl-[acp] + NAD+ <=> trans-Hexadec-2-enoyl-[acp] + NADH + H+ (R04969, EC 1.3.1.9). Catalysed by enoyl-[acyl-carrier protein] reductase I: LPB03_16295; enoyl-[acyl-carrier protein] reductase / trans-2-enoyl-CoA reductase (NAD+): LPB03_05870; enoyl-[acyl-carrier protein] reductase II: LPB03_00830. Alternatively: Hexadecanoyl-[acp] + NADP+ <=> trans-Hexadec-2-enoyl-[acp] + NADPH + H+ (R04970, EC 1.3.1.10). Catalysed by enoyl-[acyl-carrier protein] reductase I: LPB03_16295.

Reaction sequence 2 (genes listed for only part of it)
1) Acetyl-CoA <=> Malonyl-CoA. ATP + Acetyl-CoA + HCO3- <=> ADP + Orthophosphate + Malonyl-CoA (R00742, EC 6.4.1.2). Catalysed by acetyl-CoA carboxylase, biotin carboxylase subunit: LPB03_11755; acetyl-CoA carboxylase carboxyl transferase subunit alpha: LPB03_03885; acetyl-CoA carboxylase carboxyl transferase subunit beta: LPB03_13610; acetyl-CoA carboxylase biotin carboxyl carrier protein: LPB03_11750.
2) Malonyl-CoA => Malonyl-[acyl-carrier protein]. Malonyl-CoA + Acyl-carrier protein <=> CoA + Malonyl-[acyl-carrier protein] (R01626, EC 2.3.1.39). Catalysed by [acyl-carrier-protein] S-malonyltransferase: LPB03_07985.
3) From the substrate of step 1: Acetyl-CoA => Acetyl-[acyl-carrier protein]. Reaction R01624. No gene is listed for this step.
4) Acetyl-[acyl-carrier protein] + Malonyl-[acyl-carrier protein] => Acetoacetyl-[acp]. Reaction R04355 (LPB03_11020, LPB03_11420), as in step 1 of reaction sequence 1.
* Alternative to steps 3-4: Acetyl-CoA + Malonyl-[acyl-carrier protein] => Acetoacetyl-[acp]. Acetyl-CoA + Malonyl-[acyl-carrier protein] <=> Acetoacetyl-[acp] + CoA + CO2 (R10707, EC 2.3.1.180). Catalysed by 3-oxoacyl-[acyl-carrier-protein] synthase III: LPB03_05680, LPB03_06950, LPB03_07055, LPB03_11745.

Further reactions
* Hexadecanoic acid => Palmitoyl-CoA. ATP + Hexadecanoic acid + CoA <=> AMP + Palmitoyl-CoA + Diphosphate (R01280, EC 6.2.1.3). Catalysed by long-chain-fatty-acid---CoA ligase: LPB03_00555.
* Acyl-[acyl-carrier protein] + Malonyl-[acyl-carrier protein] => 3-Oxoacyl-[acyl-carrier protein]. Acyl-[acyl-carrier protein] + Malonyl-[acyl-carrier protein] <=> 3-Oxoacyl-[acyl-carrier protein] + CO2 + Acyl-carrier protein (R02768, EC 2.3.1.179, 2.3.1.41). Catalysed by 3-oxoacyl-[acyl-carrier-protein] synthase I: LPB03_11020; 3-oxoacyl-[acyl-carrier-protein] synthase II: LPB03_11420.
* 3-Oxoacyl-[acyl-carrier protein] <=> (3R)-3-Hydroxyacyl-[acyl-carrier protein]. (3R)-3-Hydroxyacyl-[acyl-carrier protein] + NADP+ <=> 3-Oxoacyl-[acyl-carrier protein] + NADPH + H+ (R02767, EC 1.1.1.100). Catalysed by 3-oxoacyl-[acyl-carrier protein] reductase: LPB03_00630, LPB03_01730, LPB03_06515, LPB03_06865, LPB03_09620.
* (3R)-3-Hydroxyacyl-[acyl-carrier protein] <=> trans-2,3-Dehydroacyl-[acyl-carrier protein]. (3R)-3-Hydroxyacyl-[acyl-carrier protein] <=> trans-2,3-Dehydroacyl-[acyl-carrier protein] + H2O (R10208, EC 4.2.1.59). Catalysed by 3-hydroxyacyl-[acyl-carrier-protein] dehydratase: LPB03_11015; UDP-3-O-[3-hydroxymyristoyl] N-acetylglucosamine deacetylase / 3-hydroxyacyl-[acyl-carrier-protein] dehydratase: LPB03_00600.
* trans-2,3-Dehydroacyl-[acyl-carrier protein] <=> Acyl-[acyl-carrier protein]. Acyl-[acyl-carrier protein] + NAD+ <=> trans-2,3-Dehydroacyl-[acyl-carrier protein] + NADH + H+ (R01403, EC 1.3.1.9). Catalysed by enoyl-[acyl-carrier protein] reductase I: LPB03_16295; enoyl-[acyl-carrier protein] reductase / trans-2-enoyl-CoA reductase (NAD+): LPB03_05870; enoyl-[acyl-carrier protein] reductase II: LPB03_00830.
* trans-2,3-Dehydroacyl-[acyl-carrier protein] <=> Acyl-[acyl-carrier protein]. Acyl-[acyl-carrier protein] + NADP+ <=> trans-2,3-Dehydroacyl-[acyl-carrier protein] + NADPH + H+ (R01404, EC 1.3.1.10). Catalysed by enoyl-[acyl-carrier protein] reductase I: LPB03_16295.
* Hexadecanoyl-[acp] + Malonyl-[acyl-carrier protein] => 3-Oxostearoyl-[acp]. Hexadecanoyl-[acp] + Malonyl-[acyl-carrier protein] <=> 3-Oxostearoyl-[acp] + Acyl-carrier protein + CO2 (R07762, EC 2.3.1.179, 2.3.1.41). Catalysed by 3-oxoacyl-[acyl-carrier-protein] synthase I: LPB03_11020; 3-oxoacyl-[acyl-carrier-protein] synthase II: LPB03_11420.
* 3-Oxostearoyl-[acp] <=> (3R)-3-Hydroxyoctadecanoyl-[acyl-carrier protein]. 3-Oxostearoyl-[acp] + NADPH + H+ <=> (3R)-3-Hydroxyoctadecanoyl-[acyl-carrier protein] + NADP+ (R07763, EC 1.1.1.100). Catalysed by 3-oxoacyl-[acyl-carrier protein] reductase: LPB03_00630, LPB03_01730, LPB03_06515, LPB03_06865, LPB03_09620.
* (3R)-3-Hydroxyoctadecanoyl-[acyl-carrier protein] <=> (2E)-Octadecenoyl-[acp]. (3R)-3-Hydroxyoctadecanoyl-[acyl-carrier protein] <=> (2E)-Octadecenoyl-[acp] + H2O (R07764, EC 2.3.1.-, 4.2.1.-). Catalysed by 3-hydroxyacyl-[acyl-carrier-protein] dehydratase: LPB03_11015.
* (2E)-Octadecenoyl-[acp] <=> Octadecanoyl-[acyl-carrier protein]. (2E)-Octadecenoyl-[acp] + NADH + H+ <=> Octadecanoyl-[acyl-carrier protein] + NAD+ (R07765, EC 1.3.1.9). Catalysed by enoyl-[acyl-carrier protein] reductase I: LPB03_16295; enoyl-[acyl-carrier protein] reductase II: LPB03_00830.
* Octadecanoyl-[acyl-carrier protein] => Oleoyl-[acyl-carrier protein]. Octadecanoyl-[acyl-carrier protein] + 2 Reduced ferredoxin + Oxygen + 2 H+ <=> Oleoyl-[acyl-carrier protein] + 2 Oxidized ferredoxin + 2 H2O (R03370, EC 1.14.19.2). Catalysed by acyl-[acyl-carrier protein] desaturase: LPB03_12350.
* Hexadecanoyl-[acp] => Hexadecenoyl-[acyl-carrier protein]. Hexadecanoyl-[acp] + 2 Reduced ferredoxin + Oxygen + 2 H+ <=> Hexadecenoyl-[acyl-carrier protein] + 2 Oxidized ferredoxin + 2 H2O (R08161, EC 1.14.19.2). Catalysed by acyl-[acyl-carrier protein] desaturase: LPB03_12350.
* Long-chain fatty acid => Long-chain acyl-CoA. ATP + Long-chain fatty acid + CoA <=> AMP + Diphosphate + Long-chain acyl-CoA (R00390, EC 6.2.1.3). Catalysed by long-chain-fatty-acid---CoA ligase: LPB03_00555.

Other genes on the map
* LPB03_11025: acyl carrier protein [K02078]
* LPB03_11415: acyl carrier protein [K02078]

This pathway is Fatty acid biosynthesis - Polaribacter vadi.
KEGG pathway pob00061
Class: Metabolism > Lipid metabolism

Modules complete in this genome
* beta-Oxidation, acyl-CoA synthesis (M00086)
* Fatty acid biosynthesis, initiation (M00082)
* Fatty acid biosynthesis, elongation (M00083)
